Tetrahydrofolate interconversion in Anaerovibrio slackiae

Class: One-carbon metabolism. Proteins placed by automatic annotation (unreviewed entries).

Member: glycine hydroxymethyltransferase (EC 2.1.2.1). Genes: glyA (FYJ84_12980, A0A6I2UGK5), glyA (FYJ84_06465, A0A6I2UIS0)
  (6R)-5,10-methylene-5,6,7,8-tetrahydrofolate + glycine + H2O = (6S)-5,6,7,8-tetrahydrofolate + L-serine [RHEA:15481]
Member: formate--tetrahydrofolate ligase (EC 6.3.4.3). Genes: fhs (FYJ84_01050, A0A6I2UFN3)
  (6S)-5,6,7,8-tetrahydrofolate + formate + ATP = (6R)-10-formyltetrahydrofolate + ADP + phosphate [RHEA:20221]
Member: methenyltetrahydrofolate cyclohydrolase (EC 3.5.4.9); methylenetetrahydrofolate dehydrogenase (NADP(+)) (EC 1.5.1.5). Genes: folD (FYJ84_01055, A0A6I2UA07)
  (6R)-5,10-methenyltetrahydrofolate + H2O = (6R)-10-formyltetrahydrofolate + H(+) [RHEA:23700]
  (6R)-5,10-methylene-5,6,7,8-tetrahydrofolate + NADP(+) = (6R)-5,10-methenyltetrahydrofolate + NADPH [RHEA:22812]
Other members. Genes: FYJ84_01045 (A0A6I2UCK5)
